Organism: Trichoderma gamsii. Proteins placed by automatic annotation (unreviewed entries).

Member: tRNA 4-demethylwyosine synthase (AdoMet-dependent) (EC 4.1.3.44). Genes: TGAM01_v208681 (A0A2P4ZDN9)
  N(1)-methylguanosine(37) in tRNA(Phe) + pyruvate + S-adenosyl-L-methionine = 4-demethylwyosine(37) in tRNA(Phe) + 5'-deoxyadenosine + L-methionine + CO2 + H2O [RHEA:36347]
Member: tRNA(Phe) (4-demethylwyosine(37)-C(7)) aminocarboxypropyltransferase (EC 2.5.1.114). Genes: TGAM01_v208304 (A0A2P4ZEW0)
  4-demethylwyosine(37) in tRNA(Phe) + S-adenosyl-L-methionine = 4-demethyl-7-[(3S)-3-amino-3-carboxypropyl]wyosine(37) in tRNA(Phe) + S-methyl-5'-thioadenosine + H(+) [RHEA:36355]
Member: tRNA(Phe) {7-[3-amino-3-(methoxycarbonyl)propyl]wyosine(37)-N}-methoxycarbonyltransferase (EC 2.3.1.231); tRNA(Phe) [7-(3-amino-3-carboxypropyl)wyosine(37)-O]-methyltransferase (EC 2.1.1.290). Genes: TGAM01_v210015 (A0A2P4ZA26)
  7-[(3S)-(3-amino-3-methoxycarbonyl)propyl]wyosine(37) in tRNA(Phe) + S-adenosyl-L-methionine + CO2 = wybutosine(37) in tRNA(Phe) + S-adenosyl-L-homocysteine + 2 H(+) [RHEA:37119]
  7-[(3S)-3-amino-3-carboxypropyl]wyosine(37) in tRNA(Phe) + S-adenosyl-L-methionine = 7-[(3S)-(3-amino-3-methoxycarbonyl)propyl]wyosine(37) in tRNA(Phe) + S-adenosyl-L-homocysteine [RHEA:36903]

Pathway: wybutosine-tRNA(Phe) biosynthesis (trna modification) in Trichoderma gamsii.
